Riboflavin biosynthesis in Colletotrichum incanum

Class: Cofactor biosynthesis. Proteins placed by automatic annotation (unreviewed entries).

Sub-pathway: riboflavin from 2-hydroxy-3-oxobutyl phosphate and 5-amino-6-(D-ribitylamino)uracil
Step 1 of 2: 6,7-dimethyl-8-ribityllumazine synthase (EC 2.5.1.78). Genes: CI238_11272 (A0A162NU69)
  (2S)-2-hydroxy-3-oxobutyl phosphate + 5-amino-6-(D-ribitylamino)uracil = 6,7-dimethyl-8-(1-D-ribityl)lumazine + phosphate + 2 H2O + H(+) [RHEA:26152]

Not placed at a step:
Other members. Genes: CI238_01245 (A0A161W6D3)
